Siroheme biosynthesis in Paraburkholderia phytofirmans OLGA172

Class: Porphyrin-containing compound metabolism. Proteins placed by automatic annotation (unreviewed entries).

Other members. Genes: AYM40_03670 (A0A160FP29)
